L-proline biosynthesis in Streptomyces dysideae

Class: Amino-acid biosynthesis. Proteins placed by automatic annotation (unreviewed entries).

Sub-pathway: L-glutamate 5-semialdehyde from L-glutamate
Step 1 of 2: glutamate 5-kinase (EC 2.7.2.11). Genes: proB (AQJ91_05030, A0A101V4L1)
  L-glutamate + ATP = L-glutamyl 5-phosphate + ADP [RHEA:14877]
Step 2 of 2: glutamate-5-semialdehyde dehydrogenase (EC 1.2.1.41). Genes: proA (AQJ91_05020, A0A101V4G4)
  L-glutamate 5-semialdehyde + phosphate + NADP(+) = L-glutamyl 5-phosphate + NADPH + H(+) [RHEA:19541]

Sub-pathway: L-proline from L-glutamate 5-semialdehyde
Step 1 of 1: pyrroline-5-carboxylate reductase (EC 1.5.1.2). Genes: proC (AQJ91_31460, A0A124IE72)
  L-proline + NAD(+) = (S)-1-pyrroline-5-carboxylate + NADH + 2 H(+) [RHEA:14105]
  L-proline + NADP(+) = (S)-1-pyrroline-5-carboxylate + NADPH + 2 H(+) [RHEA:14109]

Not placed at a step:
Other members. Genes: rocD (AQJ91_32045, A0A101UUR1), rocD (AQJ91_08060, A0A101V3B1)
